Tyrosine metabolism - Pyrobaculum neutrophilum
KEGG pathway tne00350
Organism: Pyrobaculum neutrophilum (Prokaryotes > Archaea > Thermoproteota > Pyrobaculum)
Genes are placed on KEGG's reference pathway by orthology. The organism may not use every step.
Class: Metabolism > Amino acid metabolism

[Reactions]
  L-Tyrosine <=> 3-(4-Hydroxyphenyl)pyruvate. L-Tyrosine + 2-Oxoglutarate <=> 3-(4-Hydroxyphenyl)pyruvate + L-Glutamate (R00734, EC 2.6.1.1, 2.6.1.9). Catalysed by aspartate aminotransferase: Tneu_0810, Tneu_1411; histidinol-phosphate aminotransferase: Tneu_0150.
